Organism: Kineothrix MB12-C1, genome GCF_030863805.1 (Clostridia); 1 of 7 orthologous groups of one pathway present.

- DotG, Type IVB secretion/DNA transfer system protein DotG/IcmE, contains pentapeptide repeats (COG1357): RBB56_RS01880 (WP_306720719.1, 274 aa)
Not found in this genome: DotC (COG6034), DotD (COG6035), DotE (COG6036), DotF (COG6037), DotH (COG6038), DotN (COG6039)

Pathway or system: Type IVB secretion/DNA transfer system.
